Organism: Flagellimonas olearia. Proteins placed by automatic annotation (unreviewed entries).

Sub-pathway: (S)-malate from fumarate
Step 1 of 1: fumarate hydratase (EC 4.2.1.2). Genes: fumC (DN53_14095, A0A444VKU5)
  (S)-malate = fumarate + H2O [RHEA:12460]

Sub-pathway: isocitrate from oxaloacetate
Step 1 of 2: citrate synthase (unknown stereospecificity) (EC 2.3.3.16); citrate (Si)-synthase (EC 2.3.3.1). Genes: gltA (DN53_07275, A0A444VPE3)
  oxaloacetate + acetyl-CoA + H2O = citrate + CoA + H(+) [RHEA:16845]
Step 2 of 2: aconitate hydratase (EC 4.2.1.3). Genes: DN53_06685 (A0A444VHC8)
  citrate = D-threo-isocitrate [RHEA:10336]

Sub-pathway: succinate from succinyl-CoA (ligase route)
Step 1 of 1: succinate--CoA ligase (ADP-forming) (EC 6.2.1.5); succinate--CoA ligase (GDP-forming) (EC 6.2.1.4). Genes: sucD (DN53_13605, A0A444VKE3), sucC (DN53_03395, A0A444VRI0)
  succinate + ATP + CoA = succinyl-CoA + ADP + phosphate [RHEA:17661]
  GTP + succinate + CoA = succinyl-CoA + GDP + phosphate [RHEA:22120]

Pathway: tricarboxylic acid cycle (carbohydrate metabolism) in Flagellimonas olearia.
